Organism: Homo sapiens
Modification: phosphorylation
Evidence: text mining, prediction, high-throughput screens or automatic expansion of pathway diagrams; not curated as such by hand; the effect may be indirect

Proteins and sites reported downstream:
IKBKB: Ser177 [REACH; PMID 26643317]

Upstream protein: IFIH1
Protein name: Interferon-induced helicase C domain-containing protein 1